Organism: Durio zibethinus
Source: MapMan bin assignment (PLAZA 5.0)

Genes assigned to this bin (1):
- Duzib235G0865

MapMan bin: RNA processing > pre-mRNA splicing > spliceosome assembly and disassembly > Intron-Lariat Spliceosome (ILS) complex > component ILP1
Identifier: 16.2.7.3.1
Parent bin: RNA processing > pre-mRNA splicing > spliceosome assembly and disassembly > Intron-Lariat Spliceosome (ILS) complex
